AGORA2 Auritidibacter ignavus IMMIB L 1656: Histidine metabolism
Organism: Auritidibacter ignavus IMMIB L 1656
14 reactions and 17 genes.

- ATP + 5-Phospho-alpha-D-ribose 1-diphosphate → Diphosphate + 1-(5-Phosphoribosyl)-ATP in the cytosol. ATP phosphoribosyltransferase (EC 2.4.2.17), encoded by Auritidibacter_ignavus_IMMIB_L_1656__.RAST.CDS.352.
- H2O + 1-(5-Phosphoribosyl)-ATP → H+ + Diphosphate + 1-(5-Phosphoribosyl)-AMP in the cytosol. phosphoribosyl-ATP pyrophosphatase (EC 3.6.1.31), encoded by Auritidibacter_ignavus_IMMIB_L_1656__.RAST.CDS.349 and Auritidibacter_ignavus_IMMIB_L_1656__.RAST.CDS.353.
- H2O + 1-(5-Phosphoribosyl)-AMP → 1-(5-Phosphoribosyl)-5-[(5-phosphoribosylamino)methylideneamino]imidazole-4-carboxamide in the cytosol. phosphoribosyl-AMP cyclohydrolase (EC 3.5.4.19), encoded by Auritidibacter_ignavus_IMMIB_L_1656__.RAST.CDS.353 and Auritidibacter_ignavus_IMMIB_L_1656__.RAST.CDS.349.
- 1-(5-Phosphoribosyl)-5-[(5-phosphoribosylamino)methylideneamino]imidazole-4-carboxamide ⇌ 5-[(5-phospho-1-deoxyribulos-1-ylamino)methylideneamino]-1-(5-phosphoribosyl)imidazole-4-carboxamide in the cytosol. 1-(5-phosphoribosyl)-5-[(5-phosphoribosylamino)methylideneamino)imidazole-4-carboxamide isomerase (EC 5.3.1.16), encoded by Auritidibacter_ignavus_IMMIB_L_1656__.RAST.CDS.1437.
- L-glutamine + 5-[(5-phospho-1-deoxyribulos-1-ylamino)methylideneamino]-1-(5-phosphoribosyl)imidazole-4-carboxamide → 5-Amino-1-(5-Phospho-D-ribosyl)imidazole-4-carboxamide + D-erythro-1-(Imidazol-4-yl)glycerol 3-phosphate + L-glutamate + H+ in the cytosol. Imidazole-glycerol-3-phosphate synthase (EC 2.4.2.-), encoded by Auritidibacter_ignavus_IMMIB_L_1656__.RAST.CDS.351 and Auritidibacter_ignavus_IMMIB_L_1656__.RAST.CDS.1435.
- D-erythro-1-(Imidazol-4-yl)glycerol 3-phosphate → H2O + 3-(Imidazol-4-yl)-2-oxopropyl phosphate in the cytosol. imidazoleglycerol-phosphate dehydratase (EC 4.2.1.19), encoded by Auritidibacter_ignavus_IMMIB_L_1656__.RAST.CDS.1434.
- 2-Oxoglutarate + L-Histidinol phosphate ⇌ L-glutamate + 3-(Imidazol-4-yl)-2-oxopropyl phosphate in the cytosol. Histidinol-phosphate aminotransferase (EC 2.6.1.9), encoded by Auritidibacter_ignavus_IMMIB_L_1656__.RAST.CDS.520 and Auritidibacter_ignavus_IMMIB_L_1656__.RAST.CDS.1433.
- H2O + L-Histidinol phosphate → L-Histidinol + phosphate in the cytosol. histidinol-phosphatase (EC 3.1.3.15), encoded by Auritidibacter_ignavus_IMMIB_L_1656__.RAST.CDS.212.
- L-Histidinol + NAD+ ⇌ H+ + L-Histidinal + NADH in the cytosol. L-histidinol:NAD+ oxidoreductase, encoded by Auritidibacter_ignavus_IMMIB_L_1656__.RAST.CDS.657.
- H2O + L-Histidinal + NAD+ → 2 H+ + L-histidine + NADH in the cytosol. L-histidinal:NAD+ oxidoreductase, encoded by Auritidibacter_ignavus_IMMIB_L_1656__.RAST.CDS.657.
- H2O + imidazole-4-acetaldehyde + NAD+ → 2 H+ + imidazol-4-ylacetate + NADH in the cytosol. Imidazole Acetaldeyde Dehydrogenase (EC 1.2.1.3), encoded by Auritidibacter_ignavus_IMMIB_L_1656__.RAST.CDS.216 or Auritidibacter_ignavus_IMMIB_L_1656__.RAST.CDS.425 or Auritidibacter_ignavus_IMMIB_L_1656__.RAST.CDS.816.
- H2O + Urocanate → 4-Imidazolone-5-propanoate in the cytosol. Urocanase (EC 4.2.1.49), encoded by Auritidibacter_ignavus_IMMIB_L_1656__.RAST.CDS.1446.
- 4-Imidazolone-5-propanoate + H2O → N-Formimidoyl-L-glutamate + H+ in the cytosol. Imidazolonepropionase (EC 3.5.2.7), encoded by Auritidibacter_ignavus_IMMIB_L_1656__.RAST.CDS.1447.
- N-Formimidoyl-L-glutamate + H2O + H+ → Formamide + L-glutamate in the cytosol. formimidoylglutamase (EC 3.5.3.8), encoded by Auritidibacter_ignavus_IMMIB_L_1656__.RAST.CDS.1448.

Genes: Auritidibacter_ignavus_IMMIB_L_1656__.RAST.CDS.352, Auritidibacter_ignavus_IMMIB_L_1656__.RAST.CDS.1448, Auritidibacter_ignavus_IMMIB_L_1656__.RAST.CDS.657, Auritidibacter_ignavus_IMMIB_L_1656__.RAST.CDS.212, Auritidibacter_ignavus_IMMIB_L_1656__.RAST.CDS.520, Auritidibacter_ignavus_IMMIB_L_1656__.RAST.CDS.1433, Auritidibacter_ignavus_IMMIB_L_1656__.RAST.CDS.351, Auritidibacter_ignavus_IMMIB_L_1656__.RAST.CDS.1435, Auritidibacter_ignavus_IMMIB_L_1656__.RAST.CDS.1434, Auritidibacter_ignavus_IMMIB_L_1656__.RAST.CDS.216, Auritidibacter_ignavus_IMMIB_L_1656__.RAST.CDS.425, Auritidibacter_ignavus_IMMIB_L_1656__.RAST.CDS.816, Auritidibacter_ignavus_IMMIB_L_1656__.RAST.CDS.1447, Auritidibacter_ignavus_IMMIB_L_1656__.RAST.CDS.353, Auritidibacter_ignavus_IMMIB_L_1656__.RAST.CDS.349, Auritidibacter_ignavus_IMMIB_L_1656__.RAST.CDS.1437, Auritidibacter_ignavus_IMMIB_L_1656__.RAST.CDS.1446